Organism: Oryza sativa Kitaake
Source: MapMan bin assignment (PLAZA 5.0)

Component (1):
OsKitaake08g181800

Component NUF2 (2):
OsKitaake03g237800, OsKitaake08g042500

Component SPC25 (2):
OsKitaake05g008700, OsKitaake01g490900

Component MUN/SPC24 (1):
OsKitaake04g144200

MapMan bin: Cell cycle organisation > mitosis and meiosis > chromosome segregation > kinetochore proteins > NDC80 outer kinetochore complex
Identifier: 13.3.2.3.2
Parent bin: Cell cycle organisation > mitosis and meiosis > chromosome segregation > kinetochore proteins
Child terms with annotated genes: Cell cycle organisation > mitosis and meiosis > chromosome segregation > kinetochore proteins > NDC80 outer kinetochore complex > component NDC80 (1); Cell cycle organisation > mitosis and meiosis > chromosome segregation > kinetochore proteins > NDC80 outer kinetochore complex > component NUF2 (2); Cell cycle organisation > mitosis and meiosis > chromosome segregation > kinetochore proteins > NDC80 outer kinetochore complex > component SPC25 (2); Cell cycle organisation > mitosis and meiosis > chromosome segregation > kinetochore proteins > NDC80 outer kinetochore complex > component MUN/SPC24 (1)
